One subsystem of Lelliottia_amnigena_S47_bc47_testmultiplegenomes (TheMEMOLab/SalmonMicrobialGenomeAtlas_SMGA), a genome-scale metabolic model of Lelliottia amnigena: 22 reactions and 29 genes.

- Citrate <=> cis-Aconitate + H2O in the cytosol. aconitase (half-reaction A, Citrate hydro-lyase) (EC 4.2.1.3), encoded by (Lelliottia_amnigena_S47_bc47__testmultiplegenomes.RAST.CDS.1119 or Lelliottia_amnigena_S47_bc47__testmultiplegenomes.RAST.CDS.1118) or Lelliottia_amnigena_S47_bc47__testmultiplegenomes.RAST.CDS.3068.
- cis-Aconitate + H2O <=> Isocitrate in the cytosol. aconitase (half-reaction B, Isocitrate hydro-lyase) (EC 4.2.1.3), encoded by (Lelliottia_amnigena_S47_bc47__testmultiplegenomes.RAST.CDS.1118 or Lelliottia_amnigena_S47_bc47__testmultiplegenomes.RAST.CDS.1119) or Lelliottia_amnigena_S47_bc47__testmultiplegenomes.RAST.CDS.3068.
- Isocitrate => glyoxylate + Succinate in the cytosol. Isocitrate lyase (EC 4.1.3.1), encoded by Lelliottia_amnigena_S47_bc47__testmultiplegenomes.RAST.CDS.3608.
- FAD + Succinate <=> FADH2 + Fumarate in the cytosol. succinate dehydrogenase (EC 1.3.5.1), encoded by Lelliottia_amnigena_S47_bc47__testmultiplegenomes.RAST.CDS.2493 or Lelliottia_amnigena_S47_bc47__testmultiplegenomes.RAST.CDS.2494 or Lelliottia_amnigena_S47_bc47__testmultiplegenomes.RAST.CDS.3461 or Lelliottia_amnigena_S47_bc47__testmultiplegenomes.RAST.CDS.3462.
- Fumarate + Menaquinol 8 => Menaquinone 8 + Succinate in the cytosol. fumarate reductase, encoded by Lelliottia_amnigena_S47_bc47__testmultiplegenomes.RAST.CDS.3462 and Lelliottia_amnigena_S47_bc47__testmultiplegenomes.RAST.CDS.2493 and Lelliottia_amnigena_S47_bc47__testmultiplegenomes.RAST.CDS.2494 and Lelliottia_amnigena_S47_bc47__testmultiplegenomes.RAST.CDS.3461.
- L-malate + Menaquinone 8 => Menaquinol 8 + Oxaloacetate in the cytosol. Malate dehydrogenase (menaquinone 8 as acceptor), encoded by Lelliottia_amnigena_S47_bc47__testmultiplegenomes.RAST.CDS.376.
- L-malate + NAD+ <=> H+ + NADH + Oxaloacetate in the cytosol. Malate Dehydrogenase (EC 1.1.1.299, 1.1.1.37), encoded by Lelliottia_amnigena_S47_bc47__testmultiplegenomes.RAST.CDS.4470.
- Citrate + CoA + H+ <=> Acetyl-CoA + H2O + Oxaloacetate in the cytosol. Oxaloacetate synthase, reversible, encoded by Lelliottia_amnigena_S47_bc47__testmultiplegenomes.RAST.CDS.2495.
- ATP + Oxaloacetate => ADP + CO2 + Phosphoenolpyruvate in the cytosol. phosphoenolpyruvate carboxykinase (EC 4.1.1.49), encoded by Lelliottia_amnigena_S47_bc47__testmultiplegenomes.RAST.CDS.4306.
- Ubiquinone-8 + Succinate => Fumarate + Ubiquinol-8 in the cytosol. succinate dehydrogenase (irreversible), encoded by Lelliottia_amnigena_S47_bc47__testmultiplegenomes.RAST.CDS.3459 or (Lelliottia_amnigena_S47_bc47__testmultiplegenomes.RAST.CDS.3462 and Lelliottia_amnigena_S47_bc47__testmultiplegenomes.RAST.CDS.2494 and Lelliottia_amnigena_S47_bc47__testmultiplegenomes.RAST.CDS.2493 and Lelliottia_amnigena_S47_bc47__testmultiplegenomes.RAST.CDS.3461) or Lelliottia_amnigena_S47_bc47__testmultiplegenomes.RAST.CDS.2491 or Lelliottia_amnigena_S47_bc47__testmultiplegenomes.RAST.CDS.2492 or Lelliottia_amnigena_S47_bc47__testmultiplegenomes.RAST.CDS.3460.
- 2-Demethylmenaquinol 8 + Fumarate => 2-Demethylmenaquinone 8 + Succinate in the cytosol. fumarate reductase (EC 1.3.99.1), encoded by Lelliottia_amnigena_S47_bc47__testmultiplegenomes.RAST.CDS.3461 and Lelliottia_amnigena_S47_bc47__testmultiplegenomes.RAST.CDS.3462 and Lelliottia_amnigena_S47_bc47__testmultiplegenomes.RAST.CDS.2494 and Lelliottia_amnigena_S47_bc47__testmultiplegenomes.RAST.CDS.2493.
- ATP + CoA + Succinate <=> ADP + phosphate + Succinyl-CoA in the cytosol. succinyl-CoA synthetase (ADP-forming) (EC 6.2.1.5), encoded by Lelliottia_amnigena_S47_bc47__testmultiplegenomes.RAST.CDS.2487 and Lelliottia_amnigena_S47_bc47__testmultiplegenomes.RAST.CDS.2486.
- dihydrolipoamide + Succinyl-CoA => S-Succinyldihydrolipoamide + CoA in the cytosol. succinyl-CoA:enzyme N6-(dihydrolipoyl)lysine S-succinyltransferase, irreversible, encoded by Lelliottia_amnigena_S47_bc47__testmultiplegenomes.RAST.CDS.2488.
- 3-Carboxy-1-hydroxypropyl-ThPP + lipoamide <=> S-Succinyldihydrolipoamide + Thiamine diphosphate in the cytosol. 3-Carboxy-1-hydroxypropyl-ThPP:lipoamide, encoded by Lelliottia_amnigena_S47_bc47__testmultiplegenomes.RAST.CDS.2490 or Lelliottia_amnigena_S47_bc47__testmultiplegenomes.RAST.CDS.2489.
- 2-Oxoglutarate + H+ + Thiamine diphosphate => 3-Carboxy-1-hydroxypropyl-ThPP + CO2 in the cytosol. 2-oxoglutarate dehydrogenase, encoded by Lelliottia_amnigena_S47_bc47__testmultiplegenomes.RAST.CDS.2489 or Lelliottia_amnigena_S47_bc47__testmultiplegenomes.RAST.CDS.2490.
- Fumarate + Ubiquinol-8 => Ubiquinone-8 + Succinate in the cytosol. fumarate reductase, no gene assigned.
- Fumarate + H2O <=> L-malate in the cytosol. Fumarase (EC 4.2.1.2), encoded by Lelliottia_amnigena_S47_bc47__testmultiplegenomes.RAST.CDS.688 or Lelliottia_amnigena_S47_bc47__testmultiplegenomes.RAST.CDS.1774 or Lelliottia_amnigena_S47_bc47__testmultiplegenomes.RAST.CDS.1775.
- FAD + L-malate => FADH2 + Oxaloacetate in the cytosol. (S)-Malate:FAD oxidoreductase, irreversible, encoded by Lelliottia_amnigena_S47_bc47__testmultiplegenomes.RAST.CDS.376.
- L-malate + Ubiquinone-8 => Oxaloacetate + Ubiquinol-8 in the cytosol. Malate dehydrogenase (ubiquinone 8 as acceptor), encoded by Lelliottia_amnigena_S47_bc47__testmultiplegenomes.RAST.CDS.376.
- L-malate + NAD+ => CO2 + NADH + Pyruvate in the cytosol. malic enzyme (NAD) (EC 1.1.1.38, 1.1.1.39), encoded by Lelliottia_amnigena_S47_bc47__testmultiplegenomes.RAST.CDS.1313 or Lelliottia_amnigena_S47_bc47__testmultiplegenomes.RAST.CDS.1314.
- Citrate => Acetate + Oxaloacetate in the cytosol. Citrate Lyase (EC 4.1.3.6), encoded by Lelliottia_amnigena_S47_bc47__testmultiplegenomes.RAST.CDS.4811 or Lelliottia_amnigena_S47_bc47__testmultiplegenomes.RAST.CDS.4810 or Lelliottia_amnigena_S47_bc47__testmultiplegenomes.RAST.CDS.4812.
- FADH2 + Ubiquinone-8 <=> FAD + Ubiquinol-8 in the cytosol. succinate dehyrdogenase, encoded by Lelliottia_amnigena_S47_bc47__testmultiplegenomes.RAST.CDS.2494 or Lelliottia_amnigena_S47_bc47__testmultiplegenomes.RAST.CDS.2493.

Genes: Lelliottia_amnigena_S47_bc47__testmultiplegenomes.RAST.CDS.2490, Lelliottia_amnigena_S47_bc47__testmultiplegenomes.RAST.CDS.2489, Lelliottia_amnigena_S47_bc47__testmultiplegenomes.RAST.CDS.1119, Lelliottia_amnigena_S47_bc47__testmultiplegenomes.RAST.CDS.1118, Lelliottia_amnigena_S47_bc47__testmultiplegenomes.RAST.CDS.3068, Lelliottia_amnigena_S47_bc47__testmultiplegenomes.RAST.CDS.4811, Lelliottia_amnigena_S47_bc47__testmultiplegenomes.RAST.CDS.4810, Lelliottia_amnigena_S47_bc47__testmultiplegenomes.RAST.CDS.4812, Lelliottia_amnigena_S47_bc47__testmultiplegenomes.RAST.CDS.3462, Lelliottia_amnigena_S47_bc47__testmultiplegenomes.RAST.CDS.2493, Lelliottia_amnigena_S47_bc47__testmultiplegenomes.RAST.CDS.2494, Lelliottia_amnigena_S47_bc47__testmultiplegenomes.RAST.CDS.3461, Lelliottia_amnigena_S47_bc47__testmultiplegenomes.RAST.CDS.688, Lelliottia_amnigena_S47_bc47__testmultiplegenomes.RAST.CDS.1774, Lelliottia_amnigena_S47_bc47__testmultiplegenomes.RAST.CDS.1775, Lelliottia_amnigena_S47_bc47__testmultiplegenomes.RAST.CDS.3608, Lelliottia_amnigena_S47_bc47__testmultiplegenomes.RAST.CDS.376, Lelliottia_amnigena_S47_bc47__testmultiplegenomes.RAST.CDS.4470, Lelliottia_amnigena_S47_bc47__testmultiplegenomes.RAST.CDS.1313, Lelliottia_amnigena_S47_bc47__testmultiplegenomes.RAST.CDS.1314, Lelliottia_amnigena_S47_bc47__testmultiplegenomes.RAST.CDS.2495, Lelliottia_amnigena_S47_bc47__testmultiplegenomes.RAST.CDS.4306, Lelliottia_amnigena_S47_bc47__testmultiplegenomes.RAST.CDS.3459, Lelliottia_amnigena_S47_bc47__testmultiplegenomes.RAST.CDS.2491, Lelliottia_amnigena_S47_bc47__testmultiplegenomes.RAST.CDS.2492, Lelliottia_amnigena_S47_bc47__testmultiplegenomes.RAST.CDS.3460, Lelliottia_amnigena_S47_bc47__testmultiplegenomes.RAST.CDS.2487, Lelliottia_amnigena_S47_bc47__testmultiplegenomes.RAST.CDS.2486, Lelliottia_amnigena_S47_bc47__testmultiplegenomes.RAST.CDS.2488

Subsystem: Citric acid cycle